N(7)-methylguanine-tRNA biosynthesis in Millerozyma farinosa CBS 7064

Class: tRNA modification. Proteins placed by automatic annotation (unreviewed entries).

Member: tRNA (guanine(46)-N(7))-methyltransferase (EC 2.1.1.33). Genes: Piso0_000323 (GNLVRS01_PISO0B06887g, G8YTN9), Piso0_000323 (GNLVRS01_PISO0A06820g, G8YV46)
  guanosine(46) in tRNA + S-adenosyl-L-methionine = N(7)-methylguanosine(46) in tRNA + S-adenosyl-L-homocysteine [RHEA:42708]
Other members. Genes: Piso0_003605 (GNLVRS01_PISO0G16000g, G8YGD6)
